Organism: Cucumis sativus L.
Source: MapMan bin assignment (PLAZA 5.0)

Nicotinamidase (4):
CsaV3_5G006120, CsaV3_5G015460, CsaV3_7G006850, CsaV3_6G044970

Nicotinate phosphoribosyltransferase (1):
CsaV3_2G016480

MapMan bin: Coenzyme metabolism > NAD/NADP biosynthesis > Preiss-Handler salvage pathway
Identifier: 7.9.2
Parent bin: Coenzyme metabolism > NAD/NADP biosynthesis
Child terms with annotated genes: Coenzyme metabolism > NAD/NADP biosynthesis > Preiss-Handler salvage pathway > nicotinamidase (NIC) (4); Coenzyme metabolism > NAD/NADP biosynthesis > Preiss-Handler salvage pathway > nicotinate phosphoribosyltransferase (NAPRT) (1)
